Phytoene biosynthesis in Streptomyces coryli

Class: Carotenoid biosynthesis. Proteins placed by automatic annotation (unreviewed entries).

Other members. Genes: hpnD (G5C51_00565, A0A6G4TQY7)
